Organism: Arabidopsis thaliana
Source: MapMan bin assignment (PLAZA 5.0)

Genes assigned to this bin (1):
- AT1G18440 (Peptidyl-tRNA hydrolase family protein)

MapMan bin: RNA processing > organelle machinery > pre-mRNA splicing > plastidial RNA splicing > group-II intron splicing > cPTH splicing factor
Identifier: 16.11.4.1.1.10
Parent bin: RNA processing > organelle machinery > pre-mRNA splicing > plastidial RNA splicing > group-II intron splicing
